EMBL GEMs Janibacter indicus CGMCC 1 12511: Citric Acid Cycle
Organism: Janibacter indicus CGMCC 1 12511
8 reactions and 10 genes.
The model file names no subsystems; reactions are grouped by the subsystem or pathway that their identifiers have in BiGG, VMH, KEGG or MetaCyc, so a group may be only a fragment of its pathway.

1. Oxoglutarate dehydrogenase (dihydrolipoamide S-succinyltransferase) (AKGDb), EC 2.3.1.61
   CoA + S Succinyldihydrolipoamide -> Succinyl-CoA + Dihydrolipoamide  (cytosol)
   Genes: WP_084450498.1

2. Succinyl-CoA synthetase (ADP-forming) (SUCOAS), EC 6.2.1.5
   ATP + CoA + Succinate <-> ADP + Phosphate + Succinyl-CoA  (cytosol)
   Genes: WP_084450247.1 and WP_084450248.1

3. Fumarase (FUM), EC 4.2.1.2
   Fumarate + H2O <-> L-Malate  (cytosol)
   Genes: WP_084449689.1

4. Malate dehydrogenase (MDH), EC 1.1.1.37
   L-Malate + NAD+ <-> H+ + NADH + Oxaloacetate  (cytosol)
   Genes: WP_084450263.1

5. Citrate synthase (CS), EC 2.3.3.3
   Acetyl-CoA + H2O + Oxaloacetate -> Citrate + CoA + H+  (cytosol)
   Genes: WP_084450154.1 or WP_084451382.1

6. Aconitase (ACONT), EC 4.2.1.3
   Citrate <-> Isocitrate  (cytosol)
   Genes: WP_084450431.1

7. Isocitrate dehydrogenase (NADP) (ICDHyr), EC 1.1.1.42
   Isocitrate + NADP+ <-> 2-Oxoglutarate + CO2 + NADPH  (cytosol)
   Genes: WP_084450268.1

8. 2 oxoglutarate decarboxylase (OXGDC), EC 4.1.1.71
   2-Oxoglutarate + H+ -> CO2 + Succinic semialdehyde  (cytosol)
   Genes: WP_084449339.1